Organism: Rattus norvegicus (translated from human by orthology)
Evidence: text mining, prediction, high-throughput screens or automatic expansion of pathway diagrams; not curated as such by hand

Text-mined or predicted regulation:
Transcription factors without a cited paper, each regulates transcription of [this gene product]: A0A8I5ZMQ8 [ENCODE-proximal, PAZAR, DoRothEA confidence D]; E2f4, Egr1, Esr1, Ets1, Foxa1, Foxp1, Gata3, Tfap2c [PAZAR, DoRothEA confidence D]

Target: Zfp212
Identifier: G3V6U6